IMP biosynthesis via de novo pathway in Kordia antarctica

Class: Purine metabolism. Proteins placed by automatic annotation (unreviewed entries).

Sub-pathway: IMP from 5-formamido-1-(5-phospho-D-ribosyl)imidazole-4-carboxamide
Step 1 of 1: IMP cyclohydrolase (EC 3.5.4.10); phosphoribosylaminoimidazolecarboxamide formyltransferase (EC 2.1.2.3). Genes: purH (IMCC3317_23610, A0A7L4ZKE3)
  IMP + H2O = 5-formamido-1-(5-phospho-D-ribosyl)imidazole-4-carboxamide [RHEA:18445]
  (6R)-10-formyltetrahydrofolate + 5-amino-1-(5-phospho-beta-D-ribosyl)imidazole-4-carboxamide = 5-formamido-1-(5-phospho-D-ribosyl)imidazole-4-carboxamide + (6S)-5,6,7,8-tetrahydrofolate [RHEA:22192]

Sub-pathway: N(1)-(5-phospho-D-ribosyl)glycinamide from 5-phospho-alpha-D-ribose 1-diphosphate
Step 2 of 2: phosphoribosylamine--glycine ligase (EC 6.3.4.13). Genes: purD (IMCC3317_28210, A0A7L4ZLD1)
  5-phospho-beta-D-ribosylamine + glycine + ATP = N(1)-(5-phospho-beta-D-ribosyl)glycinamide + ADP + phosphate + H(+) [RHEA:17453]

Sub-pathway: N(2)-formyl-N(1)-(5-phospho-D-ribosyl)glycinamide from N(1)-(5-phospho-D-ribosyl)glycinamide (10-formyl THF route)
Step 1 of 1: phosphoribosylglycinamide formyltransferase 1 (EC 2.1.2.2). Genes: purN (IMCC3317_30080, A0A7L4ZLP4)
  N(1)-(5-phospho-beta-D-ribosyl)glycinamide + (6R)-10-formyltetrahydrofolate = N(2)-formyl-N(1)-(5-phospho-beta-D-ribosyl)glycinamide + (6S)-5,6,7,8-tetrahydrofolate + H(+) [RHEA:15053]

Sub-pathway: 5-amino-1-(5-phospho-D-ribosyl)imidazole from N(2)-formyl-N(1)-(5-phospho-D-ribosyl)glycinamide
Step 1 of 2: phosphoribosylformylglycinamidine synthase (EC 6.3.5.3). Genes: purL (IMCC3317_00500, A0A7L4ZDH3)
  N(2)-formyl-N(1)-(5-phospho-beta-D-ribosyl)glycinamide + L-glutamine + ATP + H2O = 2-formamido-N(1)-(5-O-phospho-beta-D-ribosyl)acetamidine + L-glutamate + ADP + phosphate + H(+) [RHEA:17129]
Step 2 of 2: phosphoribosylformylglycinamidine cyclo-ligase (EC 6.3.3.1). Genes: purM (IMCC3317_16150, A0A7L4ZJ80)
  2-formamido-N(1)-(5-O-phospho-beta-D-ribosyl)acetamidine + ATP = 5-amino-1-(5-phospho-beta-D-ribosyl)imidazole + ADP + phosphate + H(+) [RHEA:23032]

Sub-pathway: 5-amino-1-(5-phospho-D-ribosyl)imidazole-4-carboxylate from 5-amino-1-(5-phospho-D-ribosyl)imidazole (N5-CAIR route)
Step 1 of 2: 5-(carboxyamino)imidazole ribonucleotide synthase (EC 6.3.4.18). Genes: purK (IMCC3317_19990, A0A7L4ZK95)
  5-amino-1-(5-phospho-beta-D-ribosyl)imidazole + hydrogencarbonate + ATP = 5-carboxyamino-1-(5-phospho-D-ribosyl)imidazole + ADP + phosphate + 2 H(+) [RHEA:19317]
Step 2 of 2: 5-(carboxyamino)imidazole ribonucleotide mutase (EC 5.4.99.18). Genes: purE (IMCC3317_20000, A0A7L4ZJH9)
  5-carboxyamino-1-(5-phospho-D-ribosyl)imidazole + H(+) = 5-amino-1-(5-phospho-D-ribosyl)imidazole-4-carboxylate [RHEA:13193]

Sub-pathway: 5-amino-1-(5-phospho-D-ribosyl)imidazole-4-carboxamide from 5-amino-1-(5-phospho-D-ribosyl)imidazole-4-carboxylate
Step 1 of 2: phosphoribosylaminoimidazolesuccinocarboxamide synthase (EC 6.3.2.6). Genes: purC (IMCC3317_06300, A0A7L4ZH88)
  5-amino-1-(5-phospho-D-ribosyl)imidazole-4-carboxylate + L-aspartate + ATP = (2S)-2-[5-amino-1-(5-phospho-beta-D-ribosyl)imidazole-4-carboxamido]succinate + ADP + phosphate + 2 H(+) [RHEA:22628]
Step 2 of 2: adenylosuccinate lyase (EC 4.3.2.2). Genes: purB (IMCC3317_00740, A0A7L4ZDU0)
  (2S)-2-[5-amino-1-(5-phospho-beta-D-ribosyl)imidazole-4-carboxamido]succinate = 5-amino-1-(5-phospho-beta-D-ribosyl)imidazole-4-carboxamide + fumarate [RHEA:23920]
  N(6)-(1,2-dicarboxyethyl)-AMP = fumarate + AMP [RHEA:16853]
